Benzoate degradation in unclassified Christensenellaceae-Catabacteriaceae (metagenomic species pangenome msp_1332)
Subsystem of Gut microbiome atlas model msp_1332, a genome-scale metabolic model of unclassified Christensenellaceae-Catabacteriaceae (metagenomic species pangenome msp_1332). It holds 3 reactions.
The model file names no subsystems; reactions are grouped by the subsystem or pathway that their identifiers have in BiGG, VMH, KEGG or MetaCyc, so a group may be only a fragment of its pathway.

1. 2-hydroxymuconic semi-aldehyde (rxn01896), EC 3.7.1.9
   H2O + 2-Hydroxymuconic semialdehyde -> Formate + H+ + Oxopent-4-enoate  (cytosol)

2. 4-Carboxymuconolactone carboxy-lyase (rxn02483), EC 4.1.1.44
   H+ + 4-Carboxymuconolactone <-> CO2 + 3-oxoadipate-enol-lactone  (cytosol)

3. dicarboxylate 3oxoacyl-coa thiolase (c7:0) (rxn03866), EC 2.3.1.-
   CoA + 3-Ketopimelyl-CoA -> Acetyl-CoA + Glutaryl-CoA  (cytosol)